Glycerol degradation via glycerol kinase pathway in Micromonospora halophytica

Class: Polyol metabolism. Proteins placed by automatic annotation (unreviewed entries).

Sub-pathway: sn-glycerol 3-phosphate from glycerol
Step 1 of 1: glycerol kinase (EC 2.7.1.30). Genes: glpK (GA0070560_101138, A0A1C5GJS6)
  glycerol + ATP = sn-glycerol 3-phosphate + ADP + H(+) [RHEA:21644]
